N(7)-methylguanine-tRNA biosynthesis in Varroa destructor

Class: tRNA modification. Proteins placed by automatic annotation (unreviewed entries).

Member: tRNA (guanine(46)-N(7))-methyltransferase (EC 2.1.1.33). Genes: LOC111243980 (A0A7M7M3Q5)
  guanosine(46) in tRNA + S-adenosyl-L-methionine = N(7)-methylguanosine(46) in tRNA + S-adenosyl-L-homocysteine [RHEA:42708]
Other members. Genes: LOC111245073 (A0A7M7JAB1)
